Organism: Carica papaya
Source: MapMan bin assignment (PLAZA 5.0)

Genes assigned to this bin (1):
- Cpa.g.sc11.17

MapMan bin: Cell cycle organisation > DNA replication > preinitiation > origin recognition complex > component ORC5
Identifier: 13.2.1.1.5
Parent bin: Cell cycle organisation > DNA replication > preinitiation > origin recognition complex
